UMP biosynthesis via de novo pathway in Roseovarius pacificus

Class: Pyrimidine metabolism. Proteins placed by automatic annotation (unreviewed entries).

Sub-pathway: (S)-dihydroorotate from bicarbonate
Step 1 of 3: carbamoyl-phosphate synthase (glutamine-hydrolyzing) (EC 6.3.5.5); glutaminase (EC 3.5.1.2). Genes: carA (SAMN05444398_101677, A0A1M6Y3R9)
  hydrogencarbonate + L-glutamine + 2 ATP + H2O = carbamoyl phosphate + L-glutamate + 2 ADP + phosphate + 2 H(+) [RHEA:18633]
  L-glutamine + H2O = L-glutamate + NH4(+) [RHEA:15889]
Step 1 of 3: carbamoyl-phosphate synthase (glutamine-hydrolyzing) (EC 6.3.5.5); carbamoyl-phosphate synthase (ammonia) (EC 6.3.4.16). Genes: carB (SAMN05444398_1011095, A0A1M6YZ27)
  hydrogencarbonate + L-glutamine + 2 ATP + H2O = carbamoyl phosphate + L-glutamate + 2 ADP + phosphate + 2 H(+) [RHEA:18633]
  hydrogencarbonate + NH4(+) + 2 ATP = carbamoyl phosphate + 2 ADP + phosphate + 2 H(+) [RHEA:18029]
Step 2 of 3: aspartate carbamoyltransferase (EC 2.1.3.2). Genes: pyrB (SAMN05444398_10978, A0A1M7FQV2)
  carbamoyl phosphate + L-aspartate = N-carbamoyl-L-aspartate + phosphate + H(+) [RHEA:20013]
Step 3 of 3: dihydroorotase (EC 3.5.2.3). Genes: pyrC (SAMN05444398_101380, A0A1M6XD26)
  (S)-dihydroorotate + H2O = N-carbamoyl-L-aspartate + H(+) [RHEA:24296]

Sub-pathway: orotate from (S)-dihydroorotate (quinone route)
Step 1 of 1: dihydroorotate dehydrogenase (quinone) (EC 1.3.5.2). Genes: pyrD (SAMN05444398_10541, A0A1M7CZ33)
  (S)-dihydroorotate + a quinone = orotate + a quinol [RHEA:30187]

Sub-pathway: UMP from orotate
Step 1 of 2: orotate phosphoribosyltransferase (EC 2.4.2.10). Genes: pyrE (SAMN05444398_101381, A0A1M6XD06)
  orotidine 5'-phosphate + diphosphate = orotate + 5-phospho-alpha-D-ribose 1-diphosphate [RHEA:10380]
Step 2 of 2: orotidine-5'-phosphate decarboxylase (EC 4.1.1.23). Genes: pyrF (SAMN05444398_11010, A0A1M7G5E7)
  orotidine 5'-phosphate + H(+) = UMP + CO2 [RHEA:11596]
